MapMan bin: Protein homeostasis > protein repair
Species: Eragrostis curvula
Database: MapMan bin assignment (PLAZA 5.0)
Identifier: 19.5
Parent bin: Protein homeostasis
Child terms with annotated genes: Protein homeostasis > protein repair > protein-L-isoaspartate methyltransferase (1)

Protein homeostasis > protein repair > protein-L-isoaspartate methyltransferase (1):
EJB05_39074
